Pyruvate metabolism in Vibrio splendidus
Subsystem of Vibrio_splendidus_S51_bc46__testmultiplegenomes_RAST_fbamodel_SEED_model (TheMEMOLab/SalmonMicrobialGenomeAtlas_SMGA), a genome-scale metabolic model of Vibrio splendidus. It holds 13 reactions and 16 genes.
The model file names no subsystems; reactions are grouped by the subsystem or pathway that their identifiers have in BiGG, VMH, KEGG or MetaCyc, so a group may be only a fragment of its pathway.

reaction | equation | compartment | EC | gene rule | PMID
rxn00251_c0: phosphate oxaloacetate carboxy lyase adding phosphatephosphoenolpyruvate forming | Phosphate + Oxaloacetate + H+ ⇌ H2O + CO2 + Phosphoenolpyruvate | cytosol_0 | 4.1.1.31 | Vibrio_splendidus_S51_bc46__testmultiplegenomes.RAST.CDS.2937 | -
rxn01274_c0: S Lactoylglutathione hydrolase | H2O + (R)-S-Lactoylglutathione → GSH + H+ + D-Lactate | cytosol_0 | 3.1.2.6 | Vibrio_splendidus_S51_bc46__testmultiplegenomes.RAST.CDS.2402 | -
rxn01834_c0: S Lactoylglutathione methylglyoxal lyase isomerizing | (R)-S-Lactoylglutathione ⇌ GSH + 2-Oxopropanal | cytosol_0 | 4.4.1.5 | Vibrio_splendidus_S51_bc46__testmultiplegenomes.RAST.CDS.2211 or Vibrio_splendidus_S51_bc46__testmultiplegenomes.RAST.CDS.1018 | -
rxn01831_c0: Lactaldehyde NAD plus oxidoreductase | NAD + D-Lactaldehyde ⇌ NADH + H+ + 2-Oxopropanal | cytosol_0 | 1.1.1.21, 1.1.1.78, 1.1.1.79 | Vibrio_splendidus_S51_bc46__testmultiplegenomes.RAST.CDS.362 | -
rxn00500_c0: Lactate NAD plus oxidoreductase | NAD + D-Lactate ⇌ NADH + Pyruvate + H+ | cytosol_0 | 1.1.1.28 | Vibrio_splendidus_S51_bc46__testmultiplegenomes.RAST.CDS.4017 | -
rxn00147_c0: ATP:pyruvate,water phosphotransferase | H2O + ATP + Pyruvate → Phosphate + AMP + Phosphoenolpyruvate + 3 H+ | cytosol_0 | 2.7.9.2 | Vibrio_splendidus_S51_bc46__testmultiplegenomes.RAST.CDS.1713 or Vibrio_splendidus_S51_bc46__testmultiplegenomes.RAST.CDS.4568 | -
rxn00157_c0: Acetyl-CoA:formate C-acetyltransferase | CoA + Pyruvate → Acetyl-CoA + Formate | cytosol_0 | 2.3.1.54 | Vibrio_splendidus_S51_bc46__testmultiplegenomes.RAST.CDS.2129 | -
rxn00330_c0: acetyl CoA glyoxylate C acetyltransferase thioester hydrolysing carboxymethyl forming | H2O + Acetyl-CoA + Glyoxalate → CoA + H+ + L-Malate | cytosol_0 | 2.3.3.9, 4.1.3.2 | Vibrio_splendidus_S51_bc46__testmultiplegenomes.RAST.CDS.3901 or Vibrio_splendidus_S51_bc46__testmultiplegenomes.RAST.CDS.4392 | -
rxn00159_c0: S malate NAD plus oxidoreductase decarboxylating | NAD + L-Malate → NADH + CO2 + Pyruvate | cytosol_0 | 1.1.1.38, 1.1.1.39 | Vibrio_splendidus_S51_bc46__testmultiplegenomes.RAST.CDS.1908 | -
rxn00145_c0: (S)-Lactate:ferricytochrome-c 2-oxidoreductase | 2 Cytochrome c3+ + L-Lactate ⇌ Pyruvate + 2 H+ + 2 Cytochrome c2+ | cytosol_0 | 1.1.2.3 | Vibrio_splendidus_S51_bc46__testmultiplegenomes.RAST.CDS.4351 | -
rxn00161_c0: (S)-Malate:NADP+ oxidoreductase(oxaloacetate-decarboxylating) | NADP + L-Malate → NADPH + CO2 + Pyruvate | cytosol_0 | 1.1.1.40 | Vibrio_splendidus_S51_bc46__testmultiplegenomes.RAST.CDS.2943 | -
rxn01053_c0: (S)-lactaldehyde:NAD+ oxidoreductase | H2O + NAD + L-Lactaldehyde ⇌ NADH + 2 H+ + L-Lactate | cytosol_0 | 1.2.1.-, 1.2.1.21, 1.2.1.22 | Vibrio_splendidus_S51_bc46__testmultiplegenomes.RAST.CDS.3605 | -
rxn00227_c0: Acetyl phosphate phosphohydrolase | H2O + Acetylphosphate → Phosphate + Acetate + H+ | cytosol_0 | 3.6.1.7 | Vibrio_splendidus_S51_bc46__testmultiplegenomes.RAST.CDS.1723 | -

Genes: Vibrio_splendidus_S51_bc46__testmultiplegenomes.RAST.CDS.1713, Vibrio_splendidus_S51_bc46__testmultiplegenomes.RAST.CDS.4568, Vibrio_splendidus_S51_bc46__testmultiplegenomes.RAST.CDS.2937, Vibrio_splendidus_S51_bc46__testmultiplegenomes.RAST.CDS.4017, Vibrio_splendidus_S51_bc46__testmultiplegenomes.RAST.CDS.1908, Vibrio_splendidus_S51_bc46__testmultiplegenomes.RAST.CDS.2943, Vibrio_splendidus_S51_bc46__testmultiplegenomes.RAST.CDS.2402, Vibrio_splendidus_S51_bc46__testmultiplegenomes.RAST.CDS.2129, Vibrio_splendidus_S51_bc46__testmultiplegenomes.RAST.CDS.3901, Vibrio_splendidus_S51_bc46__testmultiplegenomes.RAST.CDS.4392, Vibrio_splendidus_S51_bc46__testmultiplegenomes.RAST.CDS.2211, Vibrio_splendidus_S51_bc46__testmultiplegenomes.RAST.CDS.1018, Vibrio_splendidus_S51_bc46__testmultiplegenomes.RAST.CDS.4351, Vibrio_splendidus_S51_bc46__testmultiplegenomes.RAST.CDS.362, Vibrio_splendidus_S51_bc46__testmultiplegenomes.RAST.CDS.3605, Vibrio_splendidus_S51_bc46__testmultiplegenomes.RAST.CDS.1723